UDP-N-acetyl-alpha-D-glucosamine biosynthesis in Tritonibacter multivorans

Class: Nucleotide-sugar biosynthesis. Proteins placed by automatic annotation (unreviewed entries).

Sub-pathway: UDP-N-acetyl-alpha-D-glucosamine from N-acetyl-alpha-D-glucosamine 1-phosphate
Step 1 of 1: UDP-N-acetylglucosamine diphosphorylase (EC 2.7.7.23); glucosamine-1-phosphate N-acetyltransferase (EC 2.3.1.157). Genes: glmU_2 (TRM7557_02861, A0A0P1GXE6)
  N-acetyl-alpha-D-glucosamine 1-phosphate + UTP + H(+) = UDP-N-acetyl-alpha-D-glucosamine + diphosphate [RHEA:13509]
  alpha-D-glucosamine 1-phosphate + acetyl-CoA = N-acetyl-alpha-D-glucosamine 1-phosphate + CoA + H(+) [RHEA:13725]
